Taurine and hypotaurine metabolism - Asticcacaulis excentricus
KEGG pathway aex00430
Organism: Asticcacaulis excentricus (Prokaryotes > Bacteria > Alphaproteobacteria > Asticcacaulis)
Derived from the reference map by orthology, which does not show that the pathway is active here.
Class: Metabolism > Metabolism of other amino acids

## Reactions
  L-Glutamate => 2-Oxoglutarate. L-Glutamate + NAD+ + H2O <=> 2-Oxoglutarate + Ammonia + NADH + H+ (R00243, EC 1.4.1.2). Catalysed by glutamate dehydrogenase: Astex_0159.
  Taurine => 5-L-Glutamyl-taurine. (5-L-Glutamyl)-peptide + Taurine <=> Peptide + 5-L-Glutamyl-taurine (R01687, EC 2.3.2.2). Catalysed by gamma-glutamyltranspeptidase / glutathione hydrolase: Astex_1619, Astex_1627.
  L-Alanine <=> Pyruvate. L-Alanine + NAD+ + H2O <=> Pyruvate + Ammonia + NADH + H+ (R00396, EC 1.4.1.1). Catalysed by alanine dehydrogenase: Astex_1809.
